Organism: Avicennia marina
Source: MapMan bin assignment (PLAZA 5.0)

Component SWIB (4):
MSTRG.20202 MSTRG.16697 MSTRG.17081 MSTRG.20628

MapMan bin: Chromatin organisation > organelle machinery > SWI-B chromatin-remodeling complexes
Identifier: 12.6.1
Parent bin: Chromatin organisation > organelle machinery
Child terms with annotated genes: Chromatin organisation > organelle machinery > SWI-B chromatin-remodeling complexes > component SWIB (4)
